1,6-anhydro-N-acetylmuramate degradation in Hyphococcus luteus

Class: Amino-sugar metabolism. Proteins placed by automatic annotation (unreviewed entries).

Member: anhydro-N-acetylmuramic acid kinase (EC 2.7.1.170). Genes: anmK (CW354_03320, A0A2S7K933)
  1,6-anhydro-N-acetyl-beta-muramate + ATP + H2O = N-acetyl-D-muramate 6-phosphate + ADP + H(+) [RHEA:24952]
